Protein homeostasis > autophagy > nucleation complexes > auxiliary ATG6-stability component TRAF1
Marchantia polymorpha, MapMan bin assignment (MapMan store resource 538)

Identifier: 19.3.2.3
Parent bin: Protein homeostasis > autophagy > nucleation complexes

Genes assigned to this bin (1):
- mapoly0151s0018
